Streptomyces lydicus WYEC 108
=============================

Carbohydrate-active enzymes of this genome, by CAZy family (locus or protein name [GenBank protein]).
Taxonomy ID: 47763
Lineage: cellular organisms; Bacteria; Bacillati; Actinomycetota; Actinomycetes; Kitasatosporales; Streptomycetaceae; Streptomyces
Glycoside Hydrolases (GH) in 87 proteins; GlycosylTransferases (GT) in 71 proteins; Polysaccharide Lyases (PL) in 1 proteins; Carbohydrate Esterases (CE) in 10 proteins; Auxiliary Activitys (AA) in 3 proteins; Carbohydrate-Binding Modules (CBM) in 23 proteins

GH1 (2): DDE74_36320 [AZS75637.1]; DDE74_13110 [AZS71766.1]
GH2 (1): DDE74_34770 [AZS75390.1]
GH3 (3): DDE74_12460 [AZS71662.1]; DDE74_26725 [AZS74065.1]; DDE74_14160 [AZS71938.1]
GH4 (2): DDE74_13710 [AZS76429.1]; DDE74_13160 [AZS71773.1]
GH5 (4): DDE74_36230 [AZS75621.1]; DDE74_38325 [AZS76913.1]; DDE74_32450 [AZS75009.1]; DDE74_02460 (fragment) [AZS69964.1]
GH6 (1): DDE74_14555 [AZS72003.1]
GH13 (8): DDE74_34875 [AZS75408.1]; DDE74_30780 [AZS74742.1]; DDE74_30570 (TreY) [AZS74707.1]; DDE74_11560 [AZS71503.1]; DDE74_27650 [AZS74220.1]; DDE74_00900 [AZS69725.1]; DDE74_11535 [AZS71498.1]; DDE74_27645 (TreS) [AZS74219.1]
GH15 (5): DDE74_32440 [AZS75007.1]; DDE74_04930 [AZS70364.1]; DDE74_09075 [AZS71074.1]; DDE74_09500 [AZS71147.1]; DDE74_01240 [AZS69780.1]
GH16 (1): DDE74_09085 (fragment) [AZS71076.1]
GH18 (5): DDE74_38650 [AZS76920.1]; DDE74_36070 (fragment) [AZS75593.1]; DDE74_34560 [AZS75351.1]; DDE74_25630 [AZS73870.1]; DDE74_14355 [AZS71973.1]
GH19 (1): DDE74_01365 [AZS69799.1]
GH20 (2): DDE74_14305 [AZS71964.1]; DDE74_24870 [AZS73753.1]
GH23 (1): DDE74_23090 [AZS73445.1]
GH25 (4): DDE74_36265 [AZS75627.1]; DDE74_27085 [AZS74128.1]; DDE74_01895 [AZS69878.1]; DDE74_27765 [AZS74241.1]
GH27 (2): DDE74_25860 [AZS73910.1]; DDE74_05845 [AZS70526.1]
GH27+CBM51 (1): DDE74_06600 [AZS76304.1]
GH29 (1): DDE74_34335 [AZS75312.1]
GH30 (1): DDE74_34275 [AZS75300.1]
GH31 (1): DDE74_05550 [AZS76290.1]
GH33 (1): DDE74_33435 [AZS76819.1]
GH35 (2): DDE74_10260 [AZS71278.1]; DDE74_02325 [AZS69942.1]
GH36 (1): DDE74_34360 [AZS75316.1]
GH38 (2): DDE74_36220 [AZS75619.1]; DDE74_31250 [AZS74819.1]
GH42 (1): DDE74_16120 [AZS72282.1]
GH55 (1): DDE74_01230 [AZS69778.1]
GH64 (1): DDE74_09080 [AZS71075.1]
GH65 (1): DDE74_03725 [AZS70166.1]
GH65+CBM32 (1): DDE74_14175 [AZS71940.1]
GH77 (1): DDE74_13680 (MalQ) [AZS71862.1]
GH84+CBM32 (2): DDE74_31900 [AZS74918.1]; DDE74_13690 [AZS71864.1]
GH85 (1): DDE74_36225 [AZS75620.1]
GH89+CBM108 (1): DDE74_11440 [AZS71483.1]
GH92 (2): DDE74_34415 [AZS75324.1]; DDE74_30300 [AZS74662.1]
GH101 (1): DDE74_10265 [AZS71279.1]
GH109 (1): DDE74_34870 [AZS75407.1]
GH114 (1): DDE74_00995 [AZS76195.1]
GH171 (1): DDE74_08575 [AZS70990.1]
GH176 (1): DDE74_29460 [AZS76732.1]
GH178 (1): DDE74_11915 [AZS71569.1]
GH183 (1): DDE74_02430 [AZS69958.1]
GH184 (1): DDE74_26215 [AZS73975.1]
GHnc (7): DDE74_36270 [AZS75628.1]; DDE74_31630 [AZS74874.1]; DDE74_36280 [AZS75629.1]; DDE74_25750 [AZS73890.1]; DDE74_09310 [AZS71113.1]; DDE74_10155 [AZS71261.1]; DDE74_03360 [AZS70104.1]
GHnc+CBM50 (4): DDE74_37735 [AZS75861.1]; DDE74_15895 [AZS76461.1]; DDE74_19460 [AZS72850.1]; DDE74_15890 [AZS72242.1]
GT1 (10): DDE74_34665 [AZS75371.1]; DDE74_38450 [AZS75976.1]; DDE74_38995 (fragment) [AZS76930.1]; DDE74_25345 [AZS76659.1]; DDE74_02955 [AZS70046.1]; DDE74_02815 [AZS70022.1]; DDE74_02405 [AZS69954.1]; DDE74_02935 [AZS70043.1]; DDE74_16405 [AZS72335.1]; DDE74_02910 [AZS70039.1]
GT2 (19): DDE74_31115 [AZS74798.1]; DDE74_21915 [AZS76575.1]; DDE74_39170 [AZS76937.1]; DDE74_30960 [AZS76765.1]; DDE74_30650 [AZS74722.1]; DDE74_36115 [AZS75600.1]; DDE74_15270 [AZS72130.1]; DDE74_15245 [AZS72125.1]; DDE74_15240 [AZS72124.1]; DDE74_06940 [AZS70713.1]; DDE74_14835 [AZS72053.1]; DDE74_24945 [AZS73766.1]; DDE74_15835 [AZS72232.1]; DDE74_15280 [AZS72132.1]; DDE74_21105 [AZS73119.1]; DDE74_06080 [AZS70569.1]; DDE74_14545 [AZS72001.1]; DDE74_15550 [AZS72180.1]; DDE74_06445 [AZS70630.1]
GT4 (18): DDE74_10895 [AZS76375.1]; DDE74_37910 [AZS75894.1]; DDE74_37915 [AZS76900.1]; DDE74_14395 [AZS76444.1]; DDE74_32310 [AZS76798.1]; DDE74_12545 [AZS71675.1]; DDE74_26395 [AZS74010.1]; DDE74_23485 (MshA) [AZS73517.1]; DDE74_04590 [AZS70310.1]; DDE74_09110 [AZS71081.1]; DDE74_27770 [AZS74242.1]; DDE74_11925 [AZS71571.1]; DDE74_15840 [AZS72233.1]; DDE74_07425 [AZS70800.1]; DDE74_05715 [AZS70503.1]; DDE74_02585 [AZS69987.1]; DDE74_05720 [AZS70504.1]; DDE74_08975 [AZS71055.1]
GT20 (1): DDE74_23710 [AZS73556.1]
GT28 (3): DDE74_24595 (MurG) [AZS76636.1]; DDE74_10640 (MurG) [AZS71342.1]; DDE74_27525 [AZS74202.1]
GT39 (1): DDE74_16265 [AZS72309.1]
GT51 (5): DDE74_26675 [AZS76675.1]; DDE74_20310 [AZS72996.1]; DDE74_25825 [AZS73903.1]; DDE74_14745 [AZS72037.1]; DDE74_21950 [AZS73255.1]
GT81 (1): DDE74_23725 [AZS73558.1]
GT87 (3): DDE74_39165 [AZS76082.1]; DDE74_13345 [AZS71804.1]; DDE74_23815 [AZS73575.1]
GT119 (5): DDE74_10645 (FtsW) [AZS71343.1]; DDE74_13470 [AZS71828.1]; DDE74_17270 [AZS72482.1]; DDE74_20055 [AZS72953.1]; DDE74_27170 [AZS74143.1]
GTnc (4): DDE74_33890 [AZS75243.1]; DDE74_02180 (fragment) [AZS76220.1]; DDE74_15490 [AZS72168.1]; DDE74_12610 [AZS71685.1]
PL8 (1): DDE74_28255 [AZS76712.1]
CE4 (4): DDE74_33585 [AZS75193.1]; DDE74_32935 [AZS75081.1]; DDE74_32485 [AZS75015.1]; DDE74_19710 [AZS72892.1]
CE4+GT2 (1): DDE74_21880 [AZS73244.1]
CE7 (1): DDE74_34740 [AZS75384.1]
CE9 (1): DDE74_23685 (NagA) [AZS73551.1]
CE14 (3): DDE74_36025 [AZS75585.1]; DDE74_26170 (MshB) [AZS76669.1]; DDE74_25445 (McA) [AZS73841.1]
AA10 (3): DDE74_35770 [AZS75544.1]; DDE74_14520 [AZS72000.1]; DDE74_08800 [AZS71026.1]
CBM13 (2): DDE74_35910 [AZS75569.1]; DDE74_19000 [AZS72773.1]
CBM32 (1): DDE74_13855 [AZS71886.1]
CBM35 (1): DDE74_23675 [AZS73549.1]
CBM48+GH13 (4): DDE74_27635 (fragment) [AZS76699.1]; DDE74_30580 (GlgX) [AZS74708.1]; DDE74_30545 (TreZ) [AZS74703.1]; DDE74_27710 (GlgX) [AZS74230.1]
CBM50 (3): DDE74_31545 [AZS74863.1]; DDE74_08985 [AZS71057.1]; DDE74_20850 [AZS73085.1]
CBM51 (1): DDE74_30520 [AZS76755.1]
CBM96 (1): DDE74_39460 [AZS76124.1]
CBMnc (1): DDE74_36040 [AZS75588.1]